RNA processing > RNA homeostasis > NGD No-Go Decay > Ribosome-associated Quality Control (RQC) complex > component RQC2
Marchantia polymorpha, MapMan bin assignment (MapMan store resource 538)

Identifier: 16.4.7.2.3
Parent bin: RNA processing > RNA homeostasis > NGD No-Go Decay > Ribosome-associated Quality Control (RQC) complex

Genes assigned to this bin (1):
- mapoly0029s0152
